Lelliottia_amnigena_S34_bc34_testmultiplegenomes (TheMEMOLab/SalmonMicrobialGenomeAtlas_SMGA): Ubiquinone and other terpenoid-quinone biosynthesis
Organism: Lelliottia amnigena
22 reactions and 26 genes.

- 2-Octaprenyl-3-methyl-6-methoxy-1,4-benzoquinone + NADPH + O2 → H2O + NADP+ + 2-Octaprenyl-3-methyl-5-hydroxy-6-methoxy-1,4-benzoquinone in the cytosol. oxidoreductase, encoded by Lelliottia_amnigena_S34_bc34__testmultiplegenomes.RAST.CDS.256.
- S-Adenosyl-L-methionine + 2-Octaprenyl-3-methyl-5-hydroxy-6-methoxy-1,4-benzoquinone ⇌ S-Adenosyl-L-homocysteine + Ubiquinone-8 in the cytosol. 3-demethylubiquinone-9 3-o-methyltransferase, encoded by Lelliottia_amnigena_S34_bc34__testmultiplegenomes.RAST.CDS.2946 or Lelliottia_amnigena_S34_bc34__testmultiplegenomes.RAST.CDS.2946.
- chorismate → 4-hydroxybenzoate + Pyruvate in the cytosol. Chorismate pyruvate lyase (EC 4.1.3.40), encoded by Lelliottia_amnigena_S34_bc34__testmultiplegenomes.RAST.CDS.5137.
- 4-hydroxybenzoate + all-trans-Octaprenyl diphosphate → 3-Octaprenyl-4-hydroxybenzoate + Diphosphate in the cytosol. Hydroxybenzoate octaprenyltransferase (EC 2.5.1.39), encoded by Lelliottia_amnigena_S34_bc34__testmultiplegenomes.RAST.CDS.5138 or Lelliottia_amnigena_S34_bc34__testmultiplegenomes.RAST.CDS.5139.
- 3-Octaprenyl-4-hydroxybenzoate + H+ → 2-Octaprenylphenol + CO2 in the cytosol. Octaprenyl-hydroxybenzoate decarboxylase (EC 4.1.1.98), encoded by Lelliottia_amnigena_S34_bc34__testmultiplegenomes.RAST.CDS.4559 or Lelliottia_amnigena_S34_bc34__testmultiplegenomes.RAST.CDS.4558.
- 2-Octaprenylphenol + H+ + NADPH + O2 → 2-Octaprenyl-6-hydroxyphenol + H2O + NADP+ in the cytosol. R04987, encoded by Lelliottia_amnigena_S34_bc34__testmultiplegenomes.RAST.CDS.3719 or Lelliottia_amnigena_S34_bc34__testmultiplegenomes.RAST.CDS.3720 or Lelliottia_amnigena_S34_bc34__testmultiplegenomes.RAST.CDS.3721 or Lelliottia_amnigena_S34_bc34__testmultiplegenomes.RAST.CDS.3722.
- 2-Octaprenyl-6-hydroxyphenol + S-Adenosyl-L-methionine → 2-Octaprenyl-6-methoxyphenol + S-Adenosyl-L-homocysteine + H+ in the cytosol. 2-octaprenyl-6-hydroxyphenol methylase (EC 2.1.1.222), encoded by Lelliottia_amnigena_S34_bc34__testmultiplegenomes.RAST.CDS.2946 or Lelliottia_amnigena_S34_bc34__testmultiplegenomes.RAST.CDS.2946.
- 2-Octaprenyl-6-methoxyphenol + 2 ATP + 3 H2O + NAD+ → 2-Octaprenyl-6-methoxy-1,4-benzoquinol + 2 ADP + 3 H+ + NADH + 2 phosphate in the cytosol. 2-octaprenyl-6-methoxyphenol hydroxylase (anaerobic), no gene assigned.
- 2-Octaprenyl-6-methoxy-1,4-benzoquinol + S-Adenosyl-L-methionine → 2-Octaprenyl-3-methyl-6-methoxy- 1,4-benzoquinol + S-Adenosyl-L-homocysteine + H+ in the cytosol. 2-Octaprenyl-6-methoxy-benzoquinol methylase (EC 2.1.1.201), encoded by Lelliottia_amnigena_S34_bc34__testmultiplegenomes.RAST.CDS.4567 or Lelliottia_amnigena_S34_bc34__testmultiplegenomes.RAST.CDS.4568.
- 2-Octaprenyl-3-methyl-6-methoxy- 1,4-benzoquinol + 2 ATP + 3 H2O + NAD+ → 2-Octaprenyl-3-methyl-5-hydroxy-6-methoxy-1,4-benzoquinol + 2 ADP + 3 H+ + NADH + 2 phosphate in the cytosol. 2-Octaprenyl-3-methyl-6-methoxy-1,4-benzoquinol hydroxylase (anaerobic), no gene assigned.
- 2-Octaprenyl-3-methyl-5-hydroxy-6-methoxy-1,4-benzoquinol + S-Adenosyl-L-methionine → S-Adenosyl-L-homocysteine + H+ + Ubiquinol-8 in the cytosol. 3-Dimethylubiquinonol 3-methyltransferase (EC 2.1.1.64), encoded by Lelliottia_amnigena_S34_bc34__testmultiplegenomes.RAST.CDS.2946.
- 2-Octaprenyl-6-methoxyphenol + NADPH + O2 → 2-Octaprenyl-6-methoxy-1,4-benzoquinone + H2O + H+ + NADP+ in the cytosol. rxn03396, encoded by Lelliottia_amnigena_S34_bc34__testmultiplegenomes.RAST.CDS.3724 or Lelliottia_amnigena_S34_bc34__testmultiplegenomes.RAST.CDS.3723.
- 2-Octaprenylphenol + 2 ATP + 3 H2O + NAD+ → 2-Octaprenyl-6-hydroxyphenol + 2 ADP + 3 H+ + NADH + 2 phosphate in the cytosol. 2-Octaprenylphenol hydroxylase (anaerobic), no gene assigned.
- chorismate ⇌ Isochorismate in the cytosol. isochorismate synthase (EC 5.4.4.2), encoded by Lelliottia_amnigena_S34_bc34__testmultiplegenomes.RAST.CDS.153 or (Lelliottia_amnigena_S34_bc34__testmultiplegenomes.RAST.CDS.153 or Lelliottia_amnigena_S34_bc34__testmultiplegenomes.RAST.CDS.2966) or Lelliottia_amnigena_S34_bc34__testmultiplegenomes.RAST.CDS.2966 or Lelliottia_amnigena_S34_bc34__testmultiplegenomes.RAST.CDS.153.
- 2-Oxoglutarate + H+ + Isochorismate → 2-Succinyl-5-enolpyruvyl-6-hydroxy-3-cyclohexene-1-carboxylate + CO2 in the cytosol. 2-succinyl-5-enolpyruvyl-6-hydroxy-3-cyclohexene-1-carboxylic-acid synthase, encoded by Lelliottia_amnigena_S34_bc34__testmultiplegenomes.RAST.CDS.2965 or Lelliottia_amnigena_S34_bc34__testmultiplegenomes.RAST.CDS.2964.
- 2-Succinyl-5-enolpyruvyl-6-hydroxy-3-cyclohexene-1-carboxylate → 2-Succinyl-6-hydroxy-2,4-cyclohexadiene-1-carboxylate + Pyruvate in the cytosol. 2-succinyl-6-hydroxy-2,4-cyclohexadiene-1-carboxylate synthase (EC 4.2.99.20), encoded by Lelliottia_amnigena_S34_bc34__testmultiplegenomes.RAST.CDS.2963.
- 2-Succinyl-6-hydroxy-2,4-cyclohexadiene-1-carboxylate → H2O + o-Succinylbenzoate in the cytosol. O-succinylbenzoate-CoA synthase (EC 4.2.1.113), encoded by Lelliottia_amnigena_S34_bc34__testmultiplegenomes.RAST.CDS.2961.
- ATP + CoA + o-Succinylbenzoate → AMP + Diphosphate + O-Succinylbenzoyl-CoA in the cytosol. o-succinylbenzoate-CoA ligase (EC 6.2.1.26), encoded by Lelliottia_amnigena_S34_bc34__testmultiplegenomes.RAST.CDS.2959 or Lelliottia_amnigena_S34_bc34__testmultiplegenomes.RAST.CDS.2958 or Lelliottia_amnigena_S34_bc34__testmultiplegenomes.RAST.CDS.2960.
- H+ + O-Succinylbenzoyl-CoA → 1,4-Dihydroxy-2-naphthoyl-CoA + H2O in the cytosol. 1,4-dihydroxy-2-naphthoyl-CoA synthase, encoded by Lelliottia_amnigena_S34_bc34__testmultiplegenomes.RAST.CDS.2962.
- O-Succinylbenzoyl-CoA → CoA + 1,4-Dihydroxy-2-naphthoate in the cytosol. naphthoate synthase (EC 4.1.3.36), encoded by Lelliottia_amnigena_S34_bc34__testmultiplegenomes.RAST.CDS.2962.
- 1,4-Dihydroxy-2-naphthoate + H+ + all-trans-Octaprenyl diphosphate → 2-Demethylmenaquinol 8 + CO2 + Diphosphate in the cytosol. 1,4-dihydroxy-2-naphthoate octaprenyltransferase (EC 2.5.1.74), encoded by Lelliottia_amnigena_S34_bc34__testmultiplegenomes.RAST.CDS.4683.
- 2-Demethylmenaquinol 8 + S-Adenosyl-L-methionine → S-Adenosyl-L-homocysteine + H+ + Menaquinol 8 in the cytosol. S-adenosylmethione:2-demthylmenaquinole methyltransferase (menaquinone 8) (EC 2.1.1.163), encoded by Lelliottia_amnigena_S34_bc34__testmultiplegenomes.RAST.CDS.4568 or Lelliottia_amnigena_S34_bc34__testmultiplegenomes.RAST.CDS.4567.